# ABC transporters - Borrelia crocidurae
KEGG pathway bcw02010
Organism: Borrelia crocidurae (Prokaryotes > Bacteria > Spirochaetota > Borrelia)
The steps and any description are KEGG's general ones. This genome's genes are matched to them by orthology.
Class: Environmental Information Processing > Membrane transport

The ATP-binding cassette (ABC) transporters form one of the largest known protein families, and are widespread in bacteria, archaea, and eukaryotes. They couple ATP hydrolysis to active transport of a wide variety of substrates such as ions, sugars, lipids, sterols, peptides, proteins, and drugs. The structure of a prokaryotic ABC transporter usually consists of three components; typically two integral membrane proteins each having six transmembrane segments, two peripheral proteins that bind and hydrolyze ATP, and a periplasmic (or lipoprotein) substrate-binding protein. Many of the genes for the three components form operons as in fact observed in many bacterial and archaeal genomes. On the other hand, in a typical eukaryotic ABC transporter, the membrane spanning protein and the ATP-binding protein are fused, forming a multi-domain protein with the membrane-spanning domain (MSD) and the nucleotide-binding domain (NBD).

Interactions and regulation (reference wiring, genes placed by orthology)
- Key: -> activation, -| inhibition, => induced expression, =| repressed expression, --- binding, -+- dissociation, ..> indirect effect, -/- lost interaction, ... state change.
- Orthophosphate is linked to the complex of Q7M_219 [pstB] + Q7M_218 [pstA] + Q7M_217 [pstC] + Q7M_216 [pstS] (relation type not given)
- Spermidine/Putrescine is linked to the complex of Q7M_650 [potA] + Q7M_649 [potB] + Q7M_648 [potC] + Q7M_647 [potD] (relation type not given)
- Lipoprotein is linked to the complex of Q7M_83 [lolD] + Q7M_82 [lolC_E_F]/Q7M_84 [lolC_E_F] (relation type not given)
- Lipopolysaccharide is linked to the complex of Q7M_474 [lptB] + Q7M_823 [lptG] + Q7M_821 [lptF] (relation type not given)
- Betaine/Choline/L-Proline is linked to the complex of Q7M_150 [proV] + Q7M_149 [proW] + Q7M_148 [proX] (relation type not given)
- Oligopeptide is linked to the complex of Q7M_343 [oppF] + Q7M_341 [oppD] + Q7M_340 [oppC] + Q7M_339 [oppB] + Q7M_337 [oppA]/Q7M_338 [oppA] (relation type not given)
- Adenosine/Inosine/Uridine is linked to the complex of Q7M_389 [bmpA] group (Q7M_389 [bmpA], Q7M_390 [bmpA], Q7M_391 [bmpA], Q7M_392 [bmpA]) + Q7M_688 [nupC] + Q7M_686 [nupA] + Q7M_687 [nupB] (relation type not given)

Genes
- Q7M_150: Glycine betaine/L-proline transport system ATP-binding protein [K02000; EC 7.6.2.9]
- Q7M_149: Glycine betaine/L-proline transport system permease protein [K02001]
- Q7M_148: Glycine betaine/L-proline transport system substrate-binding protein [K02002]
- Q7M_219: Phosphate transport system ATP-binding protein [K02036; EC 7.3.2.1]
- Q7M_217: Phosphate ABC transporter, permease protein [K02037]
- Q7M_218: Phosphate ABC transporter, permease protein [K02038]
- Q7M_216: Phosphate ABC transporter, periplasmic phosphate-binding protein [K02040]
- Q7M_474: ABC transporter, ATP-binding protein [K06861; EC 7.5.2.5]
- Q7M_821: Conserved hypothetical integral membrane protein [K07091]
- Q7M_389: Basic membrane protein A [K07335]
- Q7M_390: Basic membrane protein C, lipoprotein [K07335]
- Q7M_391: Basic membrane protein A [K07335]
- Q7M_392: Basic membrane protein D [K07335]
- Q7M_82: Lipoprotein releasing system, permease protein, putative [K09808]
- Q7M_84: ABC transporter, permease protein [K09808]
- Q7M_83: ABC transporter, ATP-binding protein [K09810; EC 7.6.2.-]
- Q7M_343: hypothetical protein [K10823]
- Q7M_647: Spermidine/putrescine ABC transporter, binding periplasmic protein [K11069]
- Q7M_648: Spermidine/putrescine ABC transporter, permease protein [K11070]
- Q7M_649: Spermidine/putrescine ABC transporter, permease protein [K11071]
- Q7M_650: Spermidine/putrescine ABC transporter, ATP-binding protein [K11072; EC 7.6.2.11]
- Q7M_823: hypothetical protein [K11720]
- Q7M_337: Oligopeptide transport system substrate-binding protein [K15580]
- Q7M_338: Oligopeptide ABC transporter, periplasmic oligopeptide-binding protein [K15580]
- Q7M_339: Oligopeptide ABC transporter, permease protein [K15581]
- Q7M_340: Oligopeptide transport system permease protein [K15582]
- Q7M_341: Oligopeptide transport system ATP-binding protein [K15583]
- Q7M_687: Ribose/galactose ABC transporter, permease protein [K23535]
- Q7M_688: Ribose/galactose ABC transporter, permease protein [K23536]
- Q7M_686: Ribose/galactose ABC transporter, ATP-binding protein [K23537]
